MapMan bin: DNA damage response > DNA damage sensing and signalling > DNA double-strand break response kinase (ATM)
Species: Oryza sativa Kitaake
Database: MapMan bin assignment (PLAZA 5.0)
Identifier: 14.1.1
Parent bin: DNA damage response > DNA damage sensing and signalling

Genes assigned to this bin (1):
- OsKitaake01g005200
